Organism: Aceticella autotrophica 3443-3Ac, genome GCF_017357865.1 (Clostridia); 8 of 12 orthologous groups of one pathway present.

- MetL1, Aspartate kinase (COG0527; EC 2.7.2.4): ACETAC_RS05380 (WP_284681007.1, 398 aa)
  L-aspartate + ATP = 4-phospho-L-aspartate + ADP
- Asd, Aspartate-semialdehyde dehydrogenase (COG0136; EC 1.2.1.11): ACETAC_RS02850 (WP_284680557.1, 329 aa)
  L-aspartate 4-semialdehyde + phosphate + NADP(+) = 4-phospho-L-aspartate + NADPH + H(+)
- DapA, 4-hydroxy-tetrahydrodipicolinate synthase (COG0329; EC 4.3.3.7): ACETAC_RS02845 (WP_284680556.1, 297 aa)
  L-aspartate 4-semialdehyde + pyruvate = (2S,4S)-4-hydroxy-2,3,4,5-tetrahydrodipicolinate + H2O + H(+)
- DapB, 4-hydroxy-tetrahydrodipicolinate reductase (COG0289; EC 1.17.1.8): ACETAC_RS02840 (WP_284680555.1, 251 aa)
  (1) (S)-2,3,4,5-tetrahydrodipicolinate + NAD(+) + H2O = (2S,4S)-4-hydroxy-2,3,4,5-tetrahydrodipicolinate + NADH + H(+). (2) (S)-2,3,4,5-tetrahydrodipicolinate + NADP(+) + H2O = (2S,4S)-4-hydroxy-2,3,4,5-tetrahydrodipicolinate + NADPH + H(+)
- DapD, Tetrahydrodipicolinate N-succinyltransferase (COG2171; EC 2.3.1.117): ACETAC_RS02835 (WP_284681036.1, 238 aa)
  (S)-2,3,4,5-tetrahydrodipicolinate + succinyl-CoA + H2O = (S)-2-succinylamino-6-oxoheptanedioate + CoA
- AbgB, N-acetyldiaminopimelate deacetylase (COG1473; EC 3.5.1.47): ACETAC_RS08755 (WP_284679623.1, 410 aa)
  N-acetyl-(2S,6S)-2,6-diaminopimelate + H2O = (2S,6S)-2,6-diaminopimelate + acetate
- DapF, Diaminopimelate epimerase (COG0253; EC 5.1.1.7): ACETAC_RS07210 (WP_284679361.1, 278 aa)
  (2S,6S)-2,6-diaminopimelate = meso-2,6-diaminopimelate
- LysA, Diaminopimelate decarboxylase (COG0019; EC 4.1.1.20): ACETAC_RS04485 (WP_284680839.1, 445 aa)
  meso-2,6-diaminopimelate + H(+) = L-lysine + CO2
Not found in this genome: ARO8 (COG1167), LysX (COG0189), Lys2b (COG3320), Saccharopine reductase (COG1748)

Pathway or system: Lysine biosynthesis.
